Pathway: Valine, leucine and isoleucine biosynthesis - Brevibacillus agri
KEGG pathway bagr00290
Organism: Brevibacillus agri (Prokaryotes > Bacteria > Bacilli > Brevibacillus)
The steps and any description are KEGG's general ones. This genome's genes are matched to them by orthology.
Class: Metabolism > Amino acid metabolism

## Valine/isoleucine biosynthesis, pyruvate => valine / 2-oxobutanoate => isoleucine (module M00019, complete in this genome)
Step 1: Pyruvate => (S)-2-Acetolactate. (S)-2-Acetolactate + CO2 <=> 2 Pyruvate (R00226, EC 2.2.1.6). Catalysed by acetolactate synthase I/II/III large subunit: ilvB (BA6348_20850); acetolactate synthase I/III small subunit: BA6348_20845.
Step 2: (S)-2-Acetolactate <=> 3-Hydroxy-3-methyl-2-oxobutanoic acid (R05071, EC 1.1.1.86). Catalysed by ketol-acid reductoisomerase: BA6348_20840.
Step 3: 3-Hydroxy-3-methyl-2-oxobutanoic acid <=> (R)-2,3-Dihydroxy-3-methylbutanoate. (R)-2,3-Dihydroxy-3-methylbutanoate + NADP+ <=> 3-Hydroxy-3-methyl-2-oxobutanoic acid + NADPH + H+ (R04440, EC 1.1.1.86). Catalysed by ketol-acid reductoisomerase: BA6348_20840.
* Alternative to steps 2-3: (S)-2-Acetolactate => (R)-2,3-Dihydroxy-3-methylbutanoate. (R)-2,3-Dihydroxy-3-methylbutanoate + NADP+ <=> (S)-2-Acetolactate + NADPH + H+ (R04439, EC 1.1.1.86). Catalysed by ketol-acid reductoisomerase: BA6348_20840.
Step 4: (R)-2,3-Dihydroxy-3-methylbutanoate => 3-Methyl-2-oxobutanoic acid. (R)-2,3-Dihydroxy-3-methylbutanoate <=> 3-Methyl-2-oxobutanoic acid + H2O (R04441, EC 4.2.1.9). Catalysed by dihydroxy-acid dehydratase: ilvD (BA6348_09595).
Step 5: 3-Methyl-2-oxobutanoic acid => L-Valine. L-Valine + 2-Oxoglutarate <=> 3-Methyl-2-oxobutanoic acid + L-Glutamate (R01214, EC 2.6.1.42). Catalysed by branched-chain amino acid aminotransferase: BA6348_20975.
Step 6: New starting compound: 2-Oxobutanoate => (S)-2-Aceto-2-hydroxybutanoate. Pyruvate + 2-Oxobutanoate <=> (S)-2-Aceto-2-hydroxybutanoate + CO2 (R08648, EC 2.2.1.6). Catalysed by acetolactate synthase I/II/III large subunit: ilvB; acetolactate synthase I/III small subunit: BA6348_20845.
Step 7: (S)-2-Aceto-2-hydroxybutanoate <=> (R)-3-Hydroxy-3-methyl-2-oxopentanoate (R05069, EC 1.1.1.86). Catalysed by ketol-acid reductoisomerase: BA6348_20840.
Step 8: (R)-3-Hydroxy-3-methyl-2-oxopentanoate <=> (R)-2,3-Dihydroxy-3-methylpentanoate. (R)-2,3-Dihydroxy-3-methylpentanoate + NADP+ <=> (R)-3-Hydroxy-3-methyl-2-oxopentanoate + NADPH + H+ (R05068, EC 1.1.1.86). Catalysed by ketol-acid reductoisomerase: BA6348_20840.
Step 9: (R)-2,3-Dihydroxy-3-methylpentanoate => (S)-3-Methyl-2-oxopentanoic acid. (R)-2,3-Dihydroxy-3-methylpentanoate <=> (S)-3-Methyl-2-oxopentanoic acid + H2O (R05070, EC 4.2.1.9). Catalysed by dihydroxy-acid dehydratase: ilvD.
Step 10: (S)-3-Methyl-2-oxopentanoic acid => L-Isoleucine. L-Isoleucine + 2-Oxoglutarate <=> (S)-3-Methyl-2-oxopentanoic acid + L-Glutamate (R02199, EC 2.6.1.42). Catalysed by branched-chain amino acid aminotransferase: BA6348_20975.

## Leucine biosynthesis, 2-oxoisovalerate => 2-oxoisocaproate (module M00432, complete in this genome)
Step 1: 3-Methyl-2-oxobutanoic acid + Acetyl-CoA => alpha-Isopropylmalate. alpha-Isopropylmalate + CoA <=> Acetyl-CoA + 3-Methyl-2-oxobutanoic acid + H2O (R01213, EC 2.3.3.13). Catalysed by 2-isopropylmalate synthase: BA6348_09235, BA6348_20835.
Step 2: alpha-Isopropylmalate <=> (2R,3S)-3-Isopropylmalate. alpha-Isopropylmalate <=> 2-Isopropylmaleate + H2O (R03968, EC 4.2.1.33). Catalysed by 3-isopropylmalate/(R)-2-methylmalate dehydratase large subunit: leuC (BA6348_16425); 3-isopropylmalate/(R)-2-methylmalate dehydratase small subunit: leuD (BA6348_16430). Then: (2R,3S)-3-Isopropylmalate <=> 2-Isopropylmaleate + H2O (R04001, EC 4.2.1.33). Catalysed by 3-isopropylmalate/(R)-2-methylmalate dehydratase large subunit: leuC; 3-isopropylmalate/(R)-2-methylmalate dehydratase small subunit: leuD.
Step 3: (2R,3S)-3-Isopropylmalate => 4-Methyl-2-oxopentanoate. (2R,3S)-3-Isopropylmalate + NAD+ <=> (2S)-2-Isopropyl-3-oxosuccinate + NADH + H+ (R04426, EC 1.1.1.85). Catalysed by 3-isopropylmalate dehydrogenase: leuB (BA6348_20830). Then: 4-Methyl-2-oxopentanoate + CO2 <=> (2S)-2-Isopropyl-3-oxosuccinate (R01652). Non-enzymatic.

## Isoleucine biosynthesis, pyruvate => 2-oxobutanoate (module M00535, partly present)
Step 1: Pyruvate => (R)-2-Methylmalate. Reaction R07399. No gene is listed for this step.
Step 2: (R)-2-Methylmalate => 2-Methylmaleate. (R)-2-Methylmalate <=> 2-Methylmaleate + H2O (R03896, EC 4.2.1.35). Catalysed by 3-isopropylmalate/(R)-2-methylmalate dehydratase large subunit: leuC; 3-isopropylmalate/(R)-2-methylmalate dehydratase small subunit: leuD.
Step 3: 2-Methylmaleate => D-erythro-3-Methylmalate. 2-Methylmaleate + H2O <=> D-erythro-3-Methylmalate (R03898, EC 4.2.1.35). Catalysed by 3-isopropylmalate/(R)-2-methylmalate dehydratase large subunit: leuC; 3-isopropylmalate/(R)-2-methylmalate dehydratase small subunit: leuD.
Step 4: D-erythro-3-Methylmalate => 2-Oxobutanoate. 2-Oxobutanoate + CO2 + NADH + H+ <=> D-erythro-3-Methylmalate + NAD+ (R00994, EC 1.1.1.85). Catalysed by 3-isopropylmalate dehydrogenase: leuB.

## Further reactions
* L-Threonine => 2-Oxobutanoate. L-Threonine <=> 2-Oxobutanoate + Ammonia (R00996, EC 4.3.1.19). Catalysed by threonine dehydratase: BA6348_08795, BA6348_23910.
* 3-Methyl-2-oxobutanoic acid => L-Valine. L-Valine + H2O + NAD+ <=> 3-Methyl-2-oxobutanoic acid + Ammonia + NADH + H+ (R01434, EC 1.4.1.9). Catalysed by leucine dehydrogenase: BA6348_17275.
* (S)-3-Methyl-2-oxopentanoic acid => L-Isoleucine. L-Isoleucine + NAD+ + H2O <=> (S)-3-Methyl-2-oxopentanoic acid + Ammonia + NADH + H+ (R02196, EC 1.4.1.9). Catalysed by leucine dehydrogenase: BA6348_17275.
* L-Leucine <=> 4-Methyl-2-oxopentanoate. L-Leucine + H2O + NAD+ <=> 4-Methyl-2-oxopentanoate + Ammonia + NADH + H+ (R01088, EC 1.4.1.9). Catalysed by leucine dehydrogenase: BA6348_17275.
* L-Leucine <=> 4-Methyl-2-oxopentanoate. L-Leucine + 2-Oxoglutarate <=> 4-Methyl-2-oxopentanoate + L-Glutamate (R01090, EC 2.6.1.42). Catalysed by branched-chain amino acid aminotransferase: BA6348_20975.

## Compounds on the reference map, across all species
Pyruvate; Acetyl-CoA; 2-Oxobutanoate; L-Leucine; 3-Methyl-2-oxobutanoic acid; L-Valine; L-Threonine; 4-Methyl-2-oxopentanoate; L-Isoleucine; (S)-3-Methyl-2-oxopentanoic acid; 2-Methylmaleate; alpha-Isopropylmalate; (R)-2-Methylmalate; 2-Isopropylmaleate; 3-Hydroxy-3-methyl-2-oxobutanoic acid; (2S)-2-Isopropyl-3-oxosuccinate; (R)-2,3-Dihydroxy-3-methylbutanoate; (2R,3S)-3-Isopropylmalate; (S)-2-Aceto-2-hydroxybutanoate; (R)-2,3-Dihydroxy-3-methylpentanoate; (S)-2-Acetolactate; D-erythro-3-Methylmalate; (R)-3-Hydroxy-3-methyl-2-oxopentanoate

## Modules complete in this genome
* Valine/isoleucine biosynthesis, pyruvate => valine / 2-oxobutanoate => isoleucine (M00019)
* Isoleucine biosynthesis, threonine => 2-oxobutanoate => isoleucine (M00570)
* Leucine biosynthesis, 2-oxoisovalerate => 2-oxoisocaproate (M00432)

## Related pathways
* Glycine, serine and threonine metabolism; Valine, leucine and isoleucine degradation; Pyruvate metabolism
